Pathway: Pantothenate and CoA biosynthesis - Microvirga sp. 17 mud 1-3
KEGG pathway miv00770
Organism: Microvirga sp. 17 mud 1-3 (Prokaryotes > Bacteria > Alphaproteobacteria > Microvirga)
Projected from a reference pathway through KEGG orthologs, so not all of it need apply to this organism.
Class: Metabolism > Metabolism of cofactors and vitamins

Coenzyme A biosynthesis, pantothenate => CoA (module M00120, complete in this genome)
1) Pantothenate => D-4'-Phosphopantothenate. ATP + Pantothenate <=> ADP + D-4'-Phosphopantothenate (R03018, EC 2.7.1.33). Catalysed by type I pantothenate kinase: C4E04_20555.
2) D-4'-Phosphopantothenate => (R)-4'-Phosphopantothenoyl-L-cysteine. CTP + D-4'-Phosphopantothenate + L-Cysteine <=> CMP + Diphosphate + (R)-4'-Phosphopantothenoyl-L-cysteine (R04231, EC 6.3.2.5). Catalysed by phosphopantothenoylcysteine decarboxylase / phosphopantothenate---cysteine ligase: coaBC (C4E04_01565).
3) (R)-4'-Phosphopantothenoyl-L-cysteine => Pantetheine 4'-phosphate. (R)-4'-Phosphopantothenoyl-L-cysteine <=> Pantetheine 4'-phosphate + CO2 (R03269, EC 4.1.1.36). Catalysed by phosphopantothenoylcysteine decarboxylase / phosphopantothenate---cysteine ligase: coaBC.
4) Pantetheine 4'-phosphate <=> Dephospho-CoA. ATP + Pantetheine 4'-phosphate <=> Diphosphate + Dephospho-CoA (R03035, EC 2.7.7.3). Catalysed by pantetheine-phosphate adenylyltransferase: C4E04_12040.
5) Dephospho-CoA => CoA. ATP + Dephospho-CoA <=> ADP + CoA (R00130, EC 2.7.1.24). Catalysed by dephospho-CoA kinase: C4E04_20485.

Further reactions
  2-Dehydropantoate <=> (R)-Pantoate. (R)-Pantoate + NADP+ <=> 2-Dehydropantoate + NADPH + H+ (R02472, EC 1.1.1.169). Catalysed by 2-dehydropantoate 2-reductase: C4E04_01895, C4E04_14665.
  L-Valine <=> 3-Methyl-2-oxobutanoic acid. L-Valine + 2-Oxoglutarate <=> 3-Methyl-2-oxobutanoic acid + L-Glutamate (R01214, EC 2.6.1.42). Catalysed by branched-chain amino acid aminotransferase: C4E04_05285, C4E04_13425.
  3-Aminopropanal => beta-Alanine. 3-Aminopropanal + NAD+ + H2O <=> beta-Alanine + NADH + H+ (R00904, EC 1.2.1.3). Catalysed by aldehyde dehydrogenase (NAD+): C4E04_07795, C4E04_14285, C4E04_15405.
  Pantetheine 4'-phosphate <=> Dephospho-CoA. Dephospho-CoA + H2O <=> Pantetheine 4'-phosphate + AMP (R03036, EC 3.6.1.9). Catalysed by nucleoside triphosphate diphosphatase: C4E04_10590.
  CoA + Apo-[acyl-carrier protein] => Acyl-carrier protein + Adenosine 3',5'-bisphosphate. CoA + Apo-[acyl-carrier protein] <=> Adenosine 3',5'-bisphosphate + Acyl-carrier protein (R01625, EC 2.7.8.7, 2.7.8.-). Catalysed by holo-[acyl-carrier protein] synthase: C4E04_09540; 4'-phosphopantetheinyl transferase: C4E04_15760.
  Pyruvate => (S)-2-Acetolactate. (S)-2-Acetolactate + CO2 <=> 2 Pyruvate (R00226, EC 2.2.1.6). Catalysed by acetolactate synthase I/II/III large subunit: C4E04_04200, C4E04_05775, C4E04_14275, C4E04_18815; acetolactate synthase I/III small subunit: C4E04_05785.
  (S)-2-Acetolactate => (R)-2,3-Dihydroxy-3-methylbutanoate. (R)-2,3-Dihydroxy-3-methylbutanoate + NADP+ <=> (S)-2-Acetolactate + NADPH + H+ (R04439, EC 1.1.1.86). Catalysed by ketol-acid reductoisomerase: C4E04_05800.
  (R)-2,3-Dihydroxy-3-methylbutanoate => 3-Methyl-2-oxobutanoic acid. (R)-2,3-Dihydroxy-3-methylbutanoate <=> 3-Methyl-2-oxobutanoic acid + H2O (R04441, EC 4.2.1.9). Catalysed by dihydroxy-acid dehydratase: ilvD (C4E04_08310), C4E04_12250.
  3-Ureidopropionate => beta-Alanine. 3-Ureidopropionate + H2O <=> beta-Alanine + CO2 + Ammonia (R00905, EC 3.5.1.6). Catalysed by beta-ureidopropionase / N-carbamoyl-L-amino-acid hydrolase: C4E04_04205, C4E04_14295.
  Pantetheine => Pantetheine 4'-phosphate. ATP + Pantetheine <=> ADP + Pantetheine 4'-phosphate (R02971, EC 2.7.1.33). Catalysed by type I pantothenate kinase: C4E04_20555.
  N-((R)-Pantothenoyl)-L-cysteine => (R)-4'-Phosphopantothenoyl-L-cysteine. ATP + N-((R)-Pantothenoyl)-L-cysteine <=> ADP + (R)-4'-Phosphopantothenoyl-L-cysteine (R04391, EC 2.7.1.33). Catalysed by type I pantothenate kinase: C4E04_20555.

Modules complete in this genome
  Valine/isoleucine biosynthesis, pyruvate => valine / 2-oxobutanoate => isoleucine (M00019)
  Coenzyme A biosynthesis, pantothenate => CoA (M00120)
